LPS core biosynthesis in Hymenobacter fodinae

Class: Bacterial outer membrane biogenesis. Proteins placed by automatic annotation (unreviewed entries).

Member: lipid IVA 3-deoxy-D-manno-octulosonic acid transferase (EC 2.4.99.12). Genes: EU556_23015 (A0A4Z0P2E3)
  lipid IVA (E. coli) + CMP-3-deoxy-beta-D-manno-octulosonate = alpha-Kdo-(2->6)-lipid IVA (E. coli) + CMP + H(+) [RHEA:28066]
